Organism: Mus musculus (translated from human by orthology)
Modification: phosphorylation
Evidence: text mining, prediction, high-throughput screens or automatic expansion of pathway diagrams; not curated as such by hand; the effect may be indirect

Proteins and sites reported downstream:
Actc1: Tyr55 [KEA; PMID 17570479]
Adam15: Tyr736 [KEA; PMID 17570479]
Anxa1: Tyr21 [KEA; PMID 17570479]
Anxa2: Tyr333 [RLIMS-P, Sparser; PMID 27821486]
Baiap2: Tyr506 [KEA; PMID 17570479]
Blnk: Tyr72 [KEA; PMID 17570479]; Tyr96 [KEA; PMID 17570479]
Cd28: Tyr189 [KEA; PMID 17570479]
Cd3g: Tyr171 [KEA; PMID 17570479]
Cdk1: Tyr15 [KEA; PMID 17570479]
Csf1r: Tyr697 [KEA; PMID 17570479]
Ctnnd1: Tyr217 [KEA; PMID 17570479]
Cttn: Tyr141 [PhosphoNetworks]; Tyr178 [PhosphoNetworks]; Tyr215 [PhosphoNetworks]; Tyr466 [KEA; PMID 17570479]
Dab1: Tyr220 [KEA; PMID 17570479]
Ddx3x: Tyr104 [KEA; PMID 17570479]
Efs: Tyr253 [KEA; PMID 17570479]
Ets1: Tyr205 [KEA; PMID 17570479]
Ezr: Thr567 [REACH; PMID 33292604]
Fgfr1: Tyr653 [KEA; PMID 17570479]
Fgfr3: Tyr641 [KEA; PMID 17570479]
Hspd1: Tyr227 [KEA; PMID 17570479]
Il2rb: Tyr387 [KEA; PMID 17570479]
Insr: Tyr1175 [KEA; PMID 17570479]; Tyr1179 [KEA; PMID 17570479]; Tyr1180 [KEA; PMID 17570479]; Tyr1345 [KEA; PMID 17570479]; Tyr1351 [KEA; PMID 17570479]
Irs1: Ser612 [RLIMS-P; PMID 27856640]
Jak2: Tyr1008 [KEA; PMID 17570479]
Jak3: Tyr977 [KEA; PMID 17570479]
Kdr: Tyr1173 [KEA; PMID 17570479]
Lcp2: Tyr112 [KEA; PMID 17570479]; Tyr128 [KEA; PMID 17570479]
Lpp: Tyr301 [KEA; PMID 17570479]
Lpxn: Tyr22 [KEA; PMID 17570479]
Mertk: Tyr748 [KEA; PMID 17570479]; Tyr749 [KEA; PMID 17570479]
Met: Tyr1233 [KEA; PMID 17570479]
Mst1r: Tyr1215 [KEA; PMID 17570479]
Napg: Tyr307 [KEA; PMID 17570479]
Ntrk1: Tyr683 [KEA; PMID 17570479]
Ntrk3: Tyr709 [KEA; PMID 17570479]
Pik3r1: Tyr368 [KEA; PMID 17570479]; Tyr580 [KEA; PMID 17570479]
Ppp1r11: Tyr69 [KEA; PMID 17570479]
Ptk2b: Tyr579 [KEA; PMID 17570479]
Ptpn11: Tyr62 [KEA; PMID 17570479]
Ret: Tyr906 [KEA; PMID 17570479]
Shc1: Tyr194 [KEA; PMID 17570479]; Tyr239 [KEA; PMID 17570479]; Tyr349 [KEA; PMID 17570479]
Skap2: Tyr75 [KEA; PMID 17570479]
Slc6a1: Tyr107 [KEA; PMID 17570479]
Src: Tyr418 [Sparser; PMID 32683421]; Tyr424 [Sparser; PMID 32683421]
Tdo2: Tyr146 [KEA; PMID 17570479]
Txk: Tyr420 [KEA; PMID 17570479]
Vav2: Tyr142 [KEA; PMID 17570479]

Upstream protein: Igf1r